EMBL GEMs Aerococcus sanguinicola CCUG43001: Citric Acid Cycle
Organism: Aerococcus sanguinicola CCUG43001
4 reactions and 5 genes.
The model file names no subsystems; reactions are grouped by the subsystem or pathway that their identifiers have in BiGG, VMH, KEGG or MetaCyc, so a group may be only a fragment of its pathway.

- CoA + S Succinyldihydrolipoamide => Succinyl-CoA + Dihydrolipoamide in the cytosol. Oxoglutarate dehydrogenase (dihydrolipoamide S-succinyltransferase) (EC 2.3.1.61), no gene assigned.
- ATP + CoA + Succinate <=> ADP + Phosphate + Succinyl-CoA in the cytosol. Succinyl-CoA synthetase (ADP-forming) (EC 6.2.1.5), no gene assigned.
- Citrate => Acetate + Oxaloacetate in the cytosol. Citrate lyase (EC 4.1.3.6), encoded by citF and citD and AWM72_RS00845.
- L-Malate + NAD+ <=> H+ + NADH + Oxaloacetate in the cytosol. Malate dehydrogenase (EC 1.1.1.37), encoded by AWM72_RS04940 or AWM72_RS05580.